One subsystem of EMBL GEMs Desulfosporosinus lacus DSM 15449, a genome-scale metabolic model of Desulfosporosinus lacus DSM 15449: 9 reactions and 14 genes.
The model file names no subsystems; reactions are grouped by the subsystem or pathway that their identifiers have in BiGG, VMH, KEGG or MetaCyc, so a group may be only a fragment of its pathway.

reaction | equation | compartment | EC | gene rule | PMID
Fumarase | Fumarate + H2O <=> L-Malate | cytosol | 4.2.1.2 | WP_073027967.1 and WP_073027969.1 | -
Succinate dehydrogenase | Flavin adenine dinucleotide reduced + Fumarate => Flavin adenine dinucleotide oxidized + Succinate | cytosol | 1.3.5.1 | WP_073031500.1 and WP_073031503.1 and WP_073031505.1 | -
Succinyl-CoA synthetase (ADP-forming) | ATP + Coenzyme A + Succinate <=> ADP + Phosphate + Succinyl-CoA | cytosol | 6.2.1.5 | WP_073032400.1 and WP_073032402.1 | -
Aconitase | Citrate <=> Isocitrate | cytosol | 4.2.1.3 | WP_073032603.1 | -
Aconitase (half-reaction B, Isocitrate hydro-lyase) | Cis-Aconitate + H2O <=> Isocitrate | cytosol | 4.2.1.3 | WP_073032603.1 | -
Isocitrate dehydrogenase (NADP) | Isocitrate + Nicotinamide adenine dinucleotide phosphate <=> 2-Oxoglutarate + CO2 + Nicotinamide adenine dinucleotide phosphate - reduced | cytosol | 1.1.1.42 | WP_073032753.1 | -
Aconitase (half-reaction A, Citrate hydro-lyase) | Citrate <=> Cis-Aconitate + H2O | cytosol | 4.2.1.3 | WP_073032603.1 | -
Citrate lyase | Citrate => Acetate + Oxaloacetate | cytosol | 4.1.3.6 | (WP_073027956.1 and WP_073027957.1 and WP_073027959.1) or (WP_073027956.1 and WP_073027959.1 and WP_073032398.1) | -
Citrate synthase | Acetyl-CoA + H2O + Oxaloacetate => Citrate + Coenzyme A + H+ | cytosol | 2.3.3.3 | WP_073030890.1 | -

Genes: WP_073032603.1, WP_073027956.1, WP_073027957.1, WP_073027959.1, WP_073032398.1, WP_073030890.1, WP_073027967.1, WP_073027969.1, WP_073032753.1, WP_073031500.1, WP_073031503.1, WP_073031505.1, WP_073032400.1, WP_073032402.1

Subsystem: Citric Acid Cycle